Pathway: Carbapenem biosynthesis - Paraphotobacterium marinum
KEGG pathway pmai00332
Organism: Paraphotobacterium marinum (Prokaryotes > Bacteria > other Gammaproteobacteria > Paraphotobacterium)
Projected from a reference pathway through KEGG orthologs, so not all of it need apply to this organism.
Class: Metabolism > Biosynthesis of other secondary metabolites

Carbapenems are broad-spectrum beta-lactam antibiotics, which are often considered as the antibiotics of last resort. A naturally occurring carbapenem, thienamycin, was first discovered in Streptomyces cattleya. This diagram shows how a simple carbapenem, carbapenem-3-carboxylate, is synthesized from malonyl-CoA and pyrroline-5-carboxylate. For structurally complex carbapenems, such as thienamycin, olivanic acid, epi-thienamycin and carbapenems of the OA-6129 group, uncertainty remains about the mechanism and timing for the inversion of the C-5 carbapenam bridgehead, the desaturation of the C-2/C-3 bond and the attachment of the C-2 and C-6 side chains.

Reactions:
- L-Glutamate => L-Glutamyl 5-phosphate. ATP + L-Glutamate <=> ADP + L-Glutamyl 5-phosphate (R00239, EC 2.7.2.11). Catalysed by glutamate 5-kinase: CF386_05420.
- L-Glutamyl 5-phosphate => L-Glutamate 5-semialdehyde. L-Glutamate 5-semialdehyde + Orthophosphate + NADP+ <=> L-Glutamyl 5-phosphate + NADPH + H+ (R03313, EC 1.2.1.41). Catalysed by glutamate-5-semialdehyde dehydrogenase: CF386_05425.
